GDP-L-fucose biosynthesis via de novo pathway in Amphiplicatus metriothermophilus

Class: Nucleotide-sugar biosynthesis. Proteins placed by automatic annotation (unreviewed entries).

Sub-pathway: GDP-L-fucose from GDP-alpha-D-mannose
Step 2 of 2: GDP-L-fucose synthase (EC 1.1.1.271). Genes: fcl (SAMN06297382_2961, A0A239Q0N3)
  GDP-beta-L-fucose + NADP(+) = GDP-4-dehydro-alpha-D-rhamnose + NADPH + H(+) [RHEA:18885]
